Pathway: Butanoate metabolism - Roseobacter ponti
KEGG pathway rpon00650
Organism: Roseobacter ponti (Prokaryotes > Bacteria > Alphaproteobacteria > Roseobacter)
Projected from a reference pathway through KEGG orthologs, so not all of it need apply to this organism.
Class: Metabolism > Carbohydrate metabolism

GABA (gamma-Aminobutyrate) shunt (module M00027, partly present)
(1) L-Glutamate => 4-Aminobutanoate. Reaction R00261. No gene is listed for this step.
(2) 4-Aminobutanoate <=> Succinate semialdehyde. 4-Aminobutanoate + 2-Oxoglutarate <=> Succinate semialdehyde + L-Glutamate (R01648, EC 2.6.1.19). Catalysed by 4-aminobutyrate aminotransferase / (S)-3-amino-2-methylpropionate transaminase / 5-aminovalerate transaminase: gabT (G3256_18835).
(3) Succinate semialdehyde => Succinate. Succinate semialdehyde + NAD+ + H2O <=> Succinate + NADH + H+ (R00713, EC 1.2.1.16). Catalysed by succinate-semialdehyde dehydrogenase / glutarate-semialdehyde dehydrogenase: G3256_17430. Alternatively: Succinate semialdehyde + NADP+ + H2O <=> Succinate + NADPH + H+ (R00714, EC 1.2.1.16, 1.2.1.79). Catalysed by succinate-semialdehyde dehydrogenase / glutarate-semialdehyde dehydrogenase: G3256_17430.

Ketone body biosynthesis, acetyl-CoA => acetoacetate/3-hydroxybutyrate/acetone (module M00088, partly present)
(1) Acetyl-CoA <=> Acetoacetyl-CoA. 2 Acetyl-CoA <=> CoA + Acetoacetyl-CoA (R00238, EC 2.3.1.9). Catalysed by acetyl-CoA C-acetyltransferase: G3256_01345, G3256_13885, G3256_14365, G3256_18535.
(2) Acetoacetyl-CoA + Acetyl-CoA => (S)-3-Hydroxy-3-methylglutaryl-CoA. Reaction R01978. No gene is listed for this step.
(3) (S)-3-Hydroxy-3-methylglutaryl-CoA => Acetoacetate + Acetyl-CoA. (S)-3-Hydroxy-3-methylglutaryl-CoA <=> Acetyl-CoA + Acetoacetate (R01360, EC 4.1.3.4). Catalysed by hydroxymethylglutaryl-CoA lyase: G3256_06560.
(4) Acetoacetate <=> (R)-3-Hydroxybutanoate. (R)-3-Hydroxybutanoate + NAD+ <=> Acetoacetate + NADH + H+ (R01361, EC 1.1.1.30). Catalysed by 3-hydroxybutyrate dehydrogenase: G3256_09055.
(5) From the product of step 3: Acetoacetate => Acetone. Reaction R01366. No gene is listed for this step.

Further reactions
- Acetoacetate <=> Acetoacetyl-CoA. Succinyl-CoA + Acetoacetate <=> Succinate + Acetoacetyl-CoA (R00410, EC 2.8.3.5). Catalysed by 3-oxoacid CoA-transferase subunit A: G3256_05025; 3-oxoacid CoA-transferase subunit B: G3256_05015.
- Succinate <=> Fumarate. Quinone + Succinate <=> Hydroquinone + Fumarate (R02164, EC 1.3.5.1). Catalysed by succinate dehydrogenase flavoprotein subunit: G3256_15315; succinate dehydrogenase iron-sulfur subunit: G3256_15295; succinate dehydrogenase cytochrome b subunit: sdhC (G3256_15325); succinate dehydrogenase membrane anchor subunit: sdhD (G3256_15320); succinate dehydrogenase flavoprotein subunit: G3256_11705; succinate dehydrogenase iron-sulfur subunit: G3256_11720; succinate dehydrogenase subunit C: G3256_11715; succinate dehydrogenase subunit D: sdhC (G3256_11710).
- (R)-Malate <=> Pyruvate. (R)-Malate + NAD+ <=> Pyruvate + CO2 + NADH + H+ (R00215, EC 1.1.1.83). Catalysed by tartrate dehydrogenase/decarboxylase / D-malate dehydrogenase: G3256_16235, G3256_16240.
- Pyruvate => (S)-2-Acetolactate. (S)-2-Acetolactate + CO2 <=> 2 Pyruvate (R00226, EC 2.2.1.6). Catalysed by acetolactate synthase I/II/III large subunit: G3256_09685, G3256_14925, G3256_15065; acetolactate synthase I/III small subunit: ilvN (G3256_09690).
- Diacetyl => (S)-Acetoin. Diacetyl + NADH + H+ <=> (S)-Acetoin + NAD+ (R09078, EC 1.1.1.304). Catalysed by meso-butanediol dehydrogenase / (S,S)-butanediol dehydrogenase / diacetyl reductase: G3256_09655.
- (S)-Acetoin <=> (S,S)-Butane-2,3-diol. (S,S)-Butane-2,3-diol + NAD+ <=> (S)-Acetoin + NADH + H+ (R03707, EC 1.1.1.76). Catalysed by meso-butanediol dehydrogenase / (S,S)-butanediol dehydrogenase / diacetyl reductase: G3256_09655.
- Crotonoyl-CoA <=> (S)-3-Hydroxybutanoyl-CoA. (S)-3-Hydroxybutanoyl-CoA <=> Crotonoyl-CoA + H2O (R03026, EC 4.2.1.150, 4.2.1.17). Catalysed by short-chain-enoyl-CoA hydratase: G3256_12570, G3256_14605, G3256_18560; 3-hydroxyacyl-CoA dehydrogenase / enoyl-CoA hydratase / 3-hydroxybutyryl-CoA epimerase: G3256_13895.
- (S)-3-Hydroxybutanoyl-CoA <=> Acetoacetyl-CoA. (S)-3-Hydroxybutanoyl-CoA + NAD+ <=> Acetoacetyl-CoA + NADH + H+ (R01975, EC 1.1.1.35). Catalysed by 3-hydroxyacyl-CoA dehydrogenase / enoyl-CoA hydratase / 3-hydroxybutyryl-CoA epimerase: G3256_13895; 3-hydroxyacyl-CoA dehydrogenase: G3256_15910.
- (S)-3-Hydroxybutanoyl-CoA <=> Acetoacetyl-CoA. (S)-3-Hydroxybutanoyl-CoA + NADP+ <=> Acetoacetyl-CoA + NADPH + H+ (R01976, EC 1.1.1.157). Catalysed by 3-hydroxybutyryl-CoA dehydrogenase: G3256_02725.
- (S)-3-Hydroxybutanoyl-CoA <=> (R)-3-Hydroxybutanoyl-CoA (R03276, EC 5.1.2.3). Catalysed by 3-hydroxyacyl-CoA dehydrogenase / enoyl-CoA hydratase / 3-hydroxybutyryl-CoA epimerase: G3256_13895.
- (R)-3-Hydroxybutanoyl-CoA <=> Acetoacetyl-CoA. (R)-3-Hydroxybutanoyl-CoA + NADP+ <=> Acetoacetyl-CoA + NADPH + H+ (R01977, EC 1.1.1.36). Catalysed by acetoacetyl-CoA reductase: phbB (G3256_14370).
- (R)-3-Hydroxybutanoyl-CoA <=> Crotonoyl-CoA. (R)-3-Hydroxybutanoyl-CoA <=> Crotonoyl-CoA + H2O (R03027, EC 4.2.1.55). Catalysed by 3-hydroxybutyryl-CoA dehydratase: G3256_14210.
- (R)-3-Hydroxybutanoyl-CoA <=> Poly-beta-hydroxybutyrate. n (R)-3-Hydroxybutanoyl-CoA <=> Poly-beta-hydroxybutyrate + n CoA (R04254, EC 2.3.1.304). Catalysed by poly[(R)-3-hydroxyalkanoate] polymerase subunit PhaC: phaC (G3256_12490), phaC (G3256_13335).
- Poly-beta-hydroxybutyrate <=> (R)-3-((R)-3-Hydroxybutanoyloxy)butanoate. Poly-beta-hydroxybutyrate + H2O <=> Poly[(R)-3-hydroxybutanoate]x + (R)-3-((R)-3-Hydroxybutanoyloxy)butanoate (R05118, EC 3.1.1.75). Catalysed by poly(3-hydroxybutyrate) depolymerase: phaZ (G3256_13340).
- Maleic acid <=> Fumarate (R01087, EC 5.2.1.1). Catalysed by maleate isomerase: G3256_11020.
- meso-2,3-Butanediol <=> (R)-Acetoin. meso-2,3-Butanediol + NAD+ <=> (R)-Acetoin + NADH + H+ (R10505, EC 1.1.1.-). Catalysed by meso-butanediol dehydrogenase / (S,S)-butanediol dehydrogenase / diacetyl reductase: G3256_09655.
